# RNA processing > RNA modification > pseudouridylation > tRNA pseudouridine synthase (TruD)

Organism: Lolium perenne
Source: MapMan bin assignment (PLAZA 5.0)

Genes assigned to this bin (2):
- V3.Lp_chr3_0G19640
- V3.Lp_chr1_0G17314

Identifier: 16.5.3.3
Parent bin: RNA processing > RNA modification > pseudouridylation
